Capsule polysaccharide biosynthesis in Gemella haemolysans ATCC 10379

Class: Capsule biogenesis. Proteins placed by automatic annotation (unreviewed entries).

Member: protein-tyrosine-phosphatase (EC 3.1.3.48). Genes: cpsB (GEMHA0001_1140, C5NWK0)
  O-phospho-L-tyrosyl-[protein] + H2O = L-tyrosyl-[protein] + phosphate [RHEA:10684]
